AGORA2 Clostridium clostridioforme 90A6: Glycerophospholipid metabolism (part 1 of 2)
Organism: Clostridium clostridioforme 90A6
179 reactions and 71 genes.

reaction | equation | compartment | EC | gene rule | PMID
CDPcholine:1-alkenyl-2-acylglycerol cholinephosphotransferase | 1-Alkenyl-2-acylglycerol + CDPcholine ⇌ Choline plasmalogen + CMP + H+ | cytosol | - | WP_002583731.1 | -
14-methyl-hexa-decanoyl-ACP[acyl-carrier-protein] transferase | 14-methyl-hexa-decanoyl-ACP + CoA ⇌ acyl carrier protein + fa12coa,Anteiso-C17:0 CoA Anteisoheptadecanoyl-CoA | cytosol | 2.3.1.180 | WP_002584548.1 or HMPREF1083_RS07560 | -
2-methylbutanoyl-CoA[acyl-carrier-protein] transferase | 2-methylbutanoyl-CoA(4-) + acyl carrier protein ⇌ 2-methylbutanoyl-ACP,2-methylbutyryl-ACP + CoA | cytosol | 2.3.1.180 | WP_002584548.1 or HMPREF1083_RS07560 | -
12-methyl-tetra-decanoyl-ACP[acyl-carrier-protein] transferase | 12-methyl-tetra-decanoyl-ACP + CoA ⇌ acyl carrier protein + fa4coa,Anteiso-C15:0 CoA Anteisopentadecanoyl-CoA | cytosol | 2.3.1.180 | HMPREF1083_RS07560 or WP_002584548.1 | -
2-methylpropionyl-CoA[acyl-carrier-protein] transferase | acyl carrier protein + isobutyryl-CoA(4-) ⇌ 2-methylpropionyl-ACP,isobutyryl-ACP + CoA | cytosol | 2.3.1.180 | HMPREF1083_RS07560 or WP_002584548.1 | -
14-methyl-pentadecanoyl-ACP[acyl-carrier-protein] transferase | 14-methyl-pentadecanoyl-ACP + CoA ⇌ acyl carrier protein + fa6coa,Iso-C16:0 CoA Isohexadecanoyl-CoA | cytosol | 2.3.1.180 | WP_002584548.1 or HMPREF1083_RS07560 | -
15-methyl-hexa-decanoyl-ACP[acyl-carrier-protein] transferase | 15-methyl-hexa-decanoyl-ACP + CoA ⇌ acyl carrier protein + fa11coa, Iso-C17:0 CoA Isoheptadecanoyl-CoA | cytosol | 2.3.1.180 | HMPREF1083_RS07560 or WP_002584548.1 | -
13-methyl-tetra-decanoyl-ACP[acyl-carrier-protein] transferase | 13-methyl-tetra-decanoyl-ACP + CoA ⇌ acyl carrier protein + fa3coa,Iso-C15:0 CoA Isopentadecanoyl-CoA | cytosol | 2.3.1.180 | WP_002584548.1 or HMPREF1083_RS07560 | -
12-methyl-tridecanoyl-ACP[acyl-carrier-protein] transferase | 12-methyl-tridecanoyl-ACP + CoA ⇌ acyl carrier protein + fa1coa,Iso-C14:0 CoA Isotetradecanoyl-CoA | cytosol | 2.3.1.180 | HMPREF1083_RS07560 or WP_002584548.1 | -
3-methylbutanoyl-CoA[acyl-carrier-protein] transferase | acyl carrier protein + Isovaleryl-CoA ⇌ 3-methylbutanoyl-ACP,isovaleryl-ACP + CoA | cytosol | 2.3.1.180 | WP_002584548.1 or HMPREF1083_RS07560 | -
hexadecanoyl-ACP[acyl-carrier-protein] transferase | CoA + Palmitoyl-ACP (n-C16:0ACP) ⇌ acyl carrier protein + Palmitoyl-CoA (n-C16:0CoA) | cytosol | 2.3.1.180 | HMPREF1083_RS07560 or WP_002584548.1 | -
stearyl-ACP[acyl-carrier-protein] transferase | CoA + Octadecanoyl-ACP (n-C18:0ACP) ⇌ acyl carrier protein + Stearoyl-CoA (n-C18:0CoA) | cytosol | 2.3.1.180 | WP_002584548.1 or HMPREF1083_RS07560 | -
tetradecanoyl-ACP[acyl-carrier-protein] transferase | CoA + Myristoyl-ACP (n-C14:0ACP) ⇌ acyl carrier protein + Tetradecanoyl-CoA (n-C14:0CoA) | cytosol | 2.3.1.180 | WP_002584548.1 or HMPREF1083_RS07560 | -
myristoyl-1-acylglycerol-3-phosphate O-acyltransferase | 1-tetradecanoyl-sn-glycerol 3-phosphate + Tetradecanoyl-CoA (n-C14:0CoA) → CoA + 1,2-ditetradecanoyl-sn-glycerol 3-phosphate | cytosol | 2.3.1.51 | WP_002585011.1 or WP_002586827.1 or HMPREF1083_RS19660 or HMPREF1083_RS10130 | -
CDP-diacylglycerol synthetase (n-C14:0) | CTP + H+ + 1,2-ditetradecanoyl-sn-glycerol 3-phosphate → CDP-1,2-ditetradecanoylglycerol + Diphosphate | cytosol | 2.7.7.41 | HMPREF1083_RS01145 or WP_002583365.1 | -
Phosphatidylglycerol synthase (n-C14:0) | CDP-1,2-ditetradecanoylglycerol + Glycerol 3-phosphate → CMP + H+ + Phosphatidylglycerophosphate (ditetradecanoyl, n-C14:0) | cytosol | 2.7.8.5 | WP_002585865.1 or WP_002583580.1 or HMPREF1083_RS14670 or HMPREF1083_RS02265 | -
Phosphatidylserine syntase (n-C14:0) | CDP-1,2-ditetradecanoylglycerol + L-serine → CMP + H+ + phosphatidylserine (ditetradecanoyl, n-C14:0) | cytosol | 2.7.8.8 | HMPREF1083_RS16605 or WP_038259202.1 | -
Phosphatidylserine decarboxylase (n-C14:0) | H+ + phosphatidylserine (ditetradecanoyl, n-C14:0) → CO2 + phosphatidylethanolamine (ditetradecanoyl, n-C14:0) | cytosol | 4.1.1.65 | WP_002586233.1 or HMPREF1083_RS16600 | -
stearoyl-1-acylglycerol-3-phosphate O-acyltransferase | 1-octadecanoyl-sn-glycerol 3-phosphate + Stearoyl-CoA (n-C18:0CoA) → CoA + 1,2-dioctadecanoyl-sn-glycerol 3-phosphate | cytosol | 2.3.1.51 | HMPREF1083_RS10130 or WP_002585011.1 or HMPREF1083_RS19660 or WP_002586827.1 | -
CDP-diacylglycerol synthetase (n-C18:0) | CTP + H+ + 1,2-dioctadecanoyl-sn-glycerol 3-phosphate → CDP-1,2-dioctadecanoylglycerol + Diphosphate | cytosol | 2.7.7.41 | HMPREF1083_RS01145 or WP_002583365.1 | -
Phosphatidylglycerol synthase (n-C18:0) | CDP-1,2-dioctadecanoylglycerol + Glycerol 3-phosphate → CMP + H+ + Phosphatidylglycerophosphate (dioctadecanoyl, n-C18:0) | cytosol | 2.7.8.5 | WP_002585865.1 or WP_002583580.1 or HMPREF1083_RS14670 or HMPREF1083_RS02265 | -
phosphatidylglycerol phosphate phosphatase (n-C18:0) | H2O + Phosphatidylglycerophosphate (dioctadecanoyl, n-C18:0) → Phosphatidylglycerol (dioctadecanoyl, n-C18:0) + phosphate | cytosol | 3.1.3.27 | - | -
stearoyl-cardiolipin synthase | 2 Phosphatidylglycerol (dioctadecanoyl, n-C18:0) ⇌ cardiolipin (tetraoctadecanoyl, n-C18:0) + Glycerol | cytosol | 2.7.8.- | HMPREF1083_RS25155 or HMPREF1083_RS01610 or HMPREF1083_RS19650 or HMPREF1083_RS23015 | -
myristoyl-cardiolipin synthase | 2 Phosphatidylglycerol (ditetradecanoyl, n-C14:0) ⇌ cardiolipin (tetratetradecanoyl, n-C14:0) + Glycerol | cytosol | 2.7.8.- | HMPREF1083_RS01610 or HMPREF1083_RS25155 or HMPREF1083_RS23015 or HMPREF1083_RS19650 | -
palmitoyl-cardiolipin synthase | 2 Phosphatidylglycerol (dihexadecanoyl, n-C16:0) ⇌ cardiolipin (tetrahexadecanoyl, n-C16:0) + Glycerol | cytosol | 2.7.8.- | HMPREF1083_RS25155 or HMPREF1083_RS01610 or HMPREF1083_RS23015 or HMPREF1083_RS19650 | -
anteisopentadecanoyl-cardiolipin synthase | 2 Phosphatidylglycerol (12-methyl-tetradecanoyl, anteiso-C15) ⇌ cardiolipin (12-methyl-tetradecanoyl, anteiso-C15) + Glycerol | cytosol | 2.7.8.- | HMPREF1083_RS01610 or HMPREF1083_RS25155 or HMPREF1083_RS23015 or HMPREF1083_RS19650 | -
anteisoheptadecanoyl-cardiolipin synthase | 2 Phosphatidylglycerol (14-methyl-hexadecanoyl, anteiso-C17) ⇌ cardiolipin (14-methyl-hexadecanoyl, anteiso-C17) + Glycerol | cytosol | 2.7.8.- | HMPREF1083_RS19650 or HMPREF1083_RS23015 or HMPREF1083_RS01610 or HMPREF1083_RS25155 | -
isotetradecanoyl-cardiolipin synthase | 2 Phosphatidylglycerol (12-methyltridecanoyl, iso-C14) ⇌ cardiolipin (12-methyl-tridecanoyl, iso-C14) + Glycerol | cytosol | 2.7.8.- | HMPREF1083_RS19650 or HMPREF1083_RS23015 or HMPREF1083_RS01610 or HMPREF1083_RS25155 | -
isopentadecanoyl-cardiolipin synthase | 2 Phosphatidylglycerol (13-methyltetradecanoyl, iso-C15) ⇌ cardiolipin (13-methyl-tetradecanoyl, iso-C15) + Glycerol | cytosol | 2.7.8.- | HMPREF1083_RS01610 or HMPREF1083_RS25155 or HMPREF1083_RS19650 or HMPREF1083_RS23015 | -
isohexadecanoyl-cardiolipin synthase | 2 Phosphatidylglycerol (14-methylpentadecanoyl, iso-C16) ⇌ cardiolipin (14-methyl-pentadecanoyl, iso-C16) + Glycerol | cytosol | 2.7.8.- | HMPREF1083_RS23015 or HMPREF1083_RS19650 or HMPREF1083_RS01610 or HMPREF1083_RS25155 | -
isoheptadecanoyl-cardiolipin synthase | 2 Phosphatidylglycerol (15-methyl-hexadecanoyl, iso-C17) ⇌ cardiolipin (15-methyl-hexadecanoyl, iso-C17) + Glycerol | cytosol | 2.7.8.- | HMPREF1083_RS19650 or HMPREF1083_RS23015 or HMPREF1083_RS25155 or HMPREF1083_RS01610 | -
Glycerol dehydrogenase | Glycerol + NAD+ → glycerone + H+ + NADH | cytosol | 1.1.1.6 | (HMPREF1083_RS20365 or HMPREF1083_RS18945) or (HMPREF1083_RS20365 or HMPREF1083_RS18945) | -
dihydroxyacetone kinase | ATP + glycerone → ADP + Dihydroxyacetone phosphate + H+ | cytosol | 2.7.1.29 | HMPREF1083_RS13570 or HMPREF1083_RS13575 or (HMPREF1083_RS21925 or HMPREF1083_RS28575) | -
Glycerol-3-Phosphate Dehydrogenase (NAD) | Glycerol 3-phosphate + NAD+ ⇌ Dihydroxyacetone phosphate + H+ + NADH | cytosol | 1.1.1.94 | HMPREF1083_RS02360 or HMPREF1083_RS02360 | -
Acyl-CoA:glycerone-phosphate O-acyltransferase | Acyl coenzyme A + Dihydroxyacetone phosphate ⇌ 1-acylglycerone 3-phosphate(2-) + CoA + H+ | cytosol | - | WP_002583970.1 or HMPREF1083_RS04545 | -
Glycerol Kinase | ATP + Glycerol → ADP + Glycerol 3-phosphate + H+ | cytosol | 2.7.1.30 | HMPREF1083_RS16865 or HMPREF1083_RS11025 or WP_002585172.1 | -
glycerol-3-phosphate acyltransferase (C12:0) | Dodecanoyl-ACP (n-C12:0ACP) + Glycerol 3-phosphate → 1-acyl-sn-glycerol 3-phosphate(2-) + acyl carrier protein | cytosol | 2.3.1.15 | HMPREF1083_RS00455 and HMPREF1083_RS02365 | -
1-tetradecanoyl-sn-glycerol 3-phosphate O-acyltransferase (n-C12:0) | 1-acyl-sn-glycerol 3-phosphate(2-) + Dodecanoyl-ACP (n-C12:0ACP) → acyl carrier protein + 1,2-didodecanoyl-sn-glycerol 3-phosphate | cytosol | 2.3.1.51 | HMPREF1083_RS10130 or WP_002586827.1 or HMPREF1083_RS19660 or WP_002585011.1 | -
CDP-diacylglycerol synthetase (n-C12:0) | CTP + H+ + 1,2-didodecanoyl-sn-glycerol 3-phosphate → CDP-1,2-didodecanoylglycerol + Diphosphate | cytosol | 2.7.7.41 | HMPREF1083_RS01145 or WP_002583365.1 | -
Phosphatidylglycerol synthase (n-C12:0) | CDP-1,2-didodecanoylglycerol + Glycerol 3-phosphate → CMP + H+ + Phosphatidylglycerophosphate (didodecanoyl, n-C12:0) | cytosol | 2.7.8.5 | HMPREF1083_RS02265 or HMPREF1083_RS14670 or WP_002583580.1 or WP_002585865.1 | -
Phosphatidylserine syntase (n-C12:0) | CDP-1,2-didodecanoylglycerol + L-serine → CMP + H+ + phosphatidylserine (didodecanoyl, n-C12:0) | cytosol | 2.7.8.8 | WP_038259202.1 or HMPREF1083_RS16605 | -
Phosphatidylserine decarboxylase (n-C12:0) | H+ + phosphatidylserine (didodecanoyl, n-C12:0) → CO2 + phosphatidylethanolamine (didodecanoyl, n-C12:0) | cytosol | 4.1.1.65 | WP_002586233.1 or HMPREF1083_RS16600 | -
Lysophospholipase L1 (2-acylglycerophosphotidate, n-C12:0) | 1-acyl-sn-glycerol 3-phosphate(2-) + H2O → laurate + Glycerol 3-phosphate + H+ | cytosol | 3.1.1.5 | HMPREF1083_RS27730 | -
glycerol-3-phosphate acyltransferase (C14:0) | Glycerol 3-phosphate + Myristoyl-ACP (n-C14:0ACP) → 1-tetradecanoyl-sn-glycerol 3-phosphate + acyl carrier protein | cytosol | 2.3.1.15 | HMPREF1083_RS00455 and HMPREF1083_RS02365 | -
1-tetradecanoyl-sn-glycerol 3-phosphate O-acyltransferase (n-C14:0) | 1-tetradecanoyl-sn-glycerol 3-phosphate + Myristoyl-ACP (n-C14:0ACP) → acyl carrier protein + 1,2-ditetradecanoyl-sn-glycerol 3-phosphate | cytosol | 2.3.1.51 | HMPREF1083_RS10130 or WP_002585011.1 or WP_002586827.1 or HMPREF1083_RS19660 | -
Lysophospholipase L1 (2-acylglycerophosphotidate, n-C14:0) | 1-tetradecanoyl-sn-glycerol 3-phosphate + H2O → Glycerol 3-phosphate + H+ + tetradecanoate (n-C14:0) | cytosol | 3.1.1.5 | HMPREF1083_RS27730 | -
glycerol-3-phosphate acyltransferase (C14:1) | Glycerol 3-phosphate + cis-tetradec-7-enoyl-[acyl-carrier protein] (n-C14:1) → 1-tetradec-7-enoyl-sn-glycerol 3-phosphate + acyl carrier protein | cytosol | 2.3.1.15 | HMPREF1083_RS02365 and HMPREF1083_RS00455 | -
1-tetradec-7-enoyl-sn-glycerol 3-phosphate O-acyltransferase (n-C14:1) | 1-tetradec-7-enoyl-sn-glycerol 3-phosphate + cis-tetradec-7-enoyl-[acyl-carrier protein] (n-C14:1) → acyl carrier protein + 1,2-ditetradec-7-enoyl-sn-glycerol 3-phosphate | cytosol | 2.3.1.51 | WP_002585011.1 or HMPREF1083_RS19660 or WP_002586827.1 or HMPREF1083_RS10130 | -
CDP-diacylglycerol synthetase (n-C14:1) | CTP + H+ + 1,2-ditetradec-7-enoyl-sn-glycerol 3-phosphate → CDP-1,2-ditetradec-7-enoylglycerol + Diphosphate | cytosol | 2.7.7.41 | HMPREF1083_RS01145 or WP_002583365.1 | -
Phosphatidylglycerol synthase (n-C14:1) | CDP-1,2-ditetradec-7-enoylglycerol + Glycerol 3-phosphate → CMP + H+ + Phosphatidylglycerophosphate (ditetradec-7-enoyl, n-C14:1) | cytosol | 2.7.8.5 | WP_002585865.1 or WP_002583580.1 or HMPREF1083_RS02265 or HMPREF1083_RS14670 | -
Phosphatidylserine syntase (n-C14:1) | CDP-1,2-ditetradec-7-enoylglycerol + L-serine → CMP + H+ + phosphatidylserine (ditetradec-7-enoyl, n-C14:1) | cytosol | 2.7.8.8 | HMPREF1083_RS16605 or WP_038259202.1 | -
Phosphatidylserine decarboxylase (n-C14:1) | H+ + phosphatidylserine (ditetradec-7-enoyl, n-C14:1) → CO2 + phosphatidylethanolamine (ditetradec-7-enoyl, n-C14:1) | cytosol | 4.1.1.65 | WP_002586233.1 or HMPREF1083_RS16600 | -
Lysophospholipase L1 (2-acylglycerophosphotidate, n-C14:1) | 1-tetradec-7-enoyl-sn-glycerol 3-phosphate + H2O → Glycerol 3-phosphate + H+ + tetradecenoate (n-C14:1) | cytosol | 3.1.1.5 | HMPREF1083_RS27730 | -
glycerol-3-phosphate acyltransferase (C16:0) | Glycerol 3-phosphate + Palmitoyl-ACP (n-C16:0ACP) → 1-hexadecanoyl-sn-glycerol 3-phosphate + acyl carrier protein | cytosol | 2.3.1.15 | HMPREF1083_RS00455 and HMPREF1083_RS02365 | -
palmitoyl-1-acylglycerol-3-phosphate O-acyltransferase | 1-hexadecanoyl-sn-glycerol 3-phosphate + Palmitoyl-CoA (n-C16:0CoA) → CoA + 1,2-dihexadecanoyl-sn-glycerol 3-phosphate | cytosol | 2.3.1.51 | HMPREF1083_RS10130 or WP_002586827.1 or HMPREF1083_RS19660 or WP_002585011.1 | -
CDP-diacylglycerol synthetase (n-C16:0) | CTP + H+ + 1,2-dihexadecanoyl-sn-glycerol 3-phosphate → CDP-1,2-dihexadecanoylglycerol + Diphosphate | cytosol | 2.7.7.41 | WP_002583365.1 or HMPREF1083_RS01145 | -
Phosphatidylglycerol synthase (n-C16:0) | CDP-1,2-dihexadecanoylglycerol + Glycerol 3-phosphate → CMP + H+ + Phosphatidylglycerophosphate (dihexadecanoyl, n-C16:0) | cytosol | 2.7.8.5 | HMPREF1083_RS02265 or HMPREF1083_RS14670 or WP_002585865.1 or WP_002583580.1 | -
Phosphatidylserine syntase (n-C16:0) | CDP-1,2-dihexadecanoylglycerol + L-serine → CMP + H+ + phosphatidylserine (dihexadecanoyl, n-C16:0) | cytosol | 2.7.8.8 | WP_038259202.1 or HMPREF1083_RS16605 | -
Phosphatidylserine decarboxylase (n-C16:0) | H+ + phosphatidylserine (dihexadecanoyl, n-C16:0) → CO2 + phosphatidylethanolamine (dihexadecanoyl, n-C16:0) | cytosol | 4.1.1.65 | WP_002586233.1 or HMPREF1083_RS16600 | -
1-hexadecanoyl-sn-glycerol 3-phosphate O-acyltransferase (n-C16:0) | 1-hexadecanoyl-sn-glycerol 3-phosphate + Palmitoyl-ACP (n-C16:0ACP) → acyl carrier protein + 1,2-dihexadecanoyl-sn-glycerol 3-phosphate | cytosol | 2.3.1.51 | HMPREF1083_RS19660 or WP_002586827.1 or WP_002585011.1 or HMPREF1083_RS10130 | -
Lysophospholipase L1 (2-acylglycerophosphotidate, n-C16:0) | 1-hexadecanoyl-sn-glycerol 3-phosphate + H2O → Glycerol 3-phosphate + H+ + Hexadecanoate (n-C16:0) | cytosol | 3.1.1.5 | HMPREF1083_RS27730 | -
glycerol-3-phosphate acyltransferase (C16:1) | Glycerol 3-phosphate + cis-hexadec-9-enoyl-[acyl-carrier protein] (n-C16:1) → 1-hexadec-9-enoyl-sn-glycerol 3-phosphate + acyl carrier protein | cytosol | 2.3.1.15 | HMPREF1083_RS02365 and HMPREF1083_RS00455 | -
1-hexadec-7-enoyl-sn-glycerol 3-phosphate O-acyltransferase (n-C16:1) | 1-hexadec-9-enoyl-sn-glycerol 3-phosphate + cis-hexadec-9-enoyl-[acyl-carrier protein] (n-C16:1) → acyl carrier protein + 1,2-dihexadec-9-enoyl-sn-glycerol 3-phosphate | cytosol | 2.3.1.51 | HMPREF1083_RS10130 or HMPREF1083_RS19660 or WP_002586827.1 or WP_002585011.1 | -
CDP-diacylglycerol synthetase (n-C16:1) | CTP + H+ + 1,2-dihexadec-9-enoyl-sn-glycerol 3-phosphate → CDP-1,2-dihexadec-9-enoylglycerol + Diphosphate | cytosol | 2.7.7.41 | HMPREF1083_RS01145 or WP_002583365.1 | -
Phosphatidylglycerol synthase (n-C16:1) | CDP-1,2-dihexadec-9-enoylglycerol + Glycerol 3-phosphate → CMP + H+ + Phosphatidylglycerophosphate (dihexadec-9-enoyl, n-C16:1) | cytosol | 2.7.8.5 | HMPREF1083_RS14670 or HMPREF1083_RS02265 or WP_002583580.1 or WP_002585865.1 | -
Phosphatidylserine syntase (n-C16:1) | CDP-1,2-dihexadec-9-enoylglycerol + L-serine → CMP + H+ + phosphatidylserine (dihexadec-9-enoyl, n-C16:1) | cytosol | 2.7.8.8 | WP_038259202.1 or HMPREF1083_RS16605 | -
Phosphatidylserine decarboxylase (n-C16:1) | H+ + phosphatidylserine (dihexadec-9-enoyl, n-C16:1) → CO2 + phosphatidylethanolamine (dihexadec-9enoyl, n-C16:1) | cytosol | 4.1.1.65 | WP_002586233.1 or HMPREF1083_RS16600 | -
Lysophospholipase L1 (2-acylglycerophosphotidate, n-C16:1) | 1-hexadec-9-enoyl-sn-glycerol 3-phosphate + H2O → Glycerol 3-phosphate + H+ + Hexadecenoate (n-C16:1) | cytosol | 3.1.1.5 | HMPREF1083_RS27730 | -
glycerol-3-phosphate acyltransferase (C18:0) | Glycerol 3-phosphate + Octadecanoyl-ACP (n-C18:0ACP) → 1-octadecanoyl-sn-glycerol 3-phosphate + acyl carrier protein | cytosol | 2.3.1.15 | HMPREF1083_RS00455 and HMPREF1083_RS02365 | -
1-octadecanoyl-sn-glycerol 3-phosphate O-acyltransferase (n-C18:0) | 1-octadecanoyl-sn-glycerol 3-phosphate + Octadecanoyl-ACP (n-C18:0ACP) → acyl carrier protein + 1,2-dioctadecanoyl-sn-glycerol 3-phosphate | cytosol | 2.3.1.51 | WP_002586827.1 or HMPREF1083_RS19660 or WP_002585011.1 or HMPREF1083_RS10130 | -
Lysophospholipase L1 (2-acylglycerophosphotidate, n-C18:0) | 1-octadecanoyl-sn-glycerol 3-phosphate + H2O → Glycerol 3-phosphate + H+ + octadecanoate (n-C18:0) | cytosol | 3.1.1.5 | HMPREF1083_RS27730 | -
glycerol-3-phosphate acyltransferase (C18:1) | Glycerol 3-phosphate + cis-octadec-11-enoyl-[acyl-carrier protein] (n-C18:1) → 1-octadec-11-enoyl-sn-glycerol 3-phosphate + acyl carrier protein | cytosol | 2.3.1.15 | HMPREF1083_RS00455 and HMPREF1083_RS02365 | -
1-octadec-7-enoyl-sn-glycerol 3-phosphate O-acyltransferase (n-C18:1) | 1-octadec-11-enoyl-sn-glycerol 3-phosphate + cis-octadec-11-enoyl-[acyl-carrier protein] (n-C18:1) → acyl carrier protein + 1,2-dioctadec-11-enoyl-sn-glycerol 3-phosphate | cytosol | 2.3.1.51 | HMPREF1083_RS19660 or WP_002586827.1 or WP_002585011.1 or HMPREF1083_RS10130 | -
CDP-diacylglycerol synthetase (n-C18:1) | CTP + H+ + 1,2-dioctadec-11-enoyl-sn-glycerol 3-phosphate → CDP-1,2-dioctadec-11-enoylglycerol + Diphosphate | cytosol | 2.7.7.41 | HMPREF1083_RS01145 or WP_002583365.1 | -
Phosphatidylglycerol synthase (n-C18:1) | CDP-1,2-dioctadec-11-enoylglycerol + Glycerol 3-phosphate → CMP + H+ + Phosphatidylglycerophosphate (dioctadec-11-enoyl, n-C18:1) | cytosol | 2.7.8.5 | HMPREF1083_RS14670 or HMPREF1083_RS02265 or WP_002585865.1 or WP_002583580.1 | -
Phosphatidylserine syntase (n-C18:1) | CDP-1,2-dioctadec-11-enoylglycerol + L-serine → CMP + H+ + phosphatidylserine (dioctadec-11-enoyl, n-C18:1) | cytosol | 2.7.8.8 | WP_038259202.1 or HMPREF1083_RS16605 | -
Phosphatidylserine decarboxylase (n-C18:1) | H+ + phosphatidylserine (dioctadec-11-enoyl, n-C18:1) → CO2 + phosphatidylethanolamine (dioctadec-11-enoyl, n-C18:1) | cytosol | 4.1.1.65 | WP_002586233.1 or HMPREF1083_RS16600 | -
Lysophospholipase L1 (2-acylglycerophosphotidate, n-C18:1) | 1-octadec-11-enoyl-sn-glycerol 3-phosphate + H2O → Glycerol 3-phosphate + H+ + octadecenoate (n-C18:1) | cytosol | 3.1.1.5 | HMPREF1083_RS27730 | -
anteisopentadecanoyl-glycerol-3-phosphate O-acyltransferase | fa4coa,Anteiso-C15:0 CoA Anteisopentadecanoyl-CoA + Glycerol 3-phosphate + H+ → 1-anteisopentadecanoyl-sn-glycerol 3-phosphate (12-methyl-tetradecanoyl, anteiso-C15) + CoA | cytosol | 2.3.1.15 | HMPREF1083_RS00455 and HMPREF1083_RS02365 | -
anteisopentadecanoyl-1-acylglycerol-3-phosphate O-acyltransferase | 1-anteisopentadecanoyl-sn-glycerol 3-phosphate (12-methyl-tetradecanoyl, anteiso-C15) + fa4coa,Anteiso-C15:0 CoA Anteisopentadecanoyl-CoA → CoA + H+ + 1,2-dianteisopentadecanoyl-sn-glycerol 3-phosphate (12-methyl-tetradecanoyl, anteiso-C15) | cytosol | 2.3.1.51 | HMPREF1083_RS10130 or WP_002585011.1 or HMPREF1083_RS19660 or WP_002586827.1 | -
anteisopentadecanoyl-phosphatidate cytidylyltransferase | CTP + H+ + 1,2-dianteisopentadecanoyl-sn-glycerol 3-phosphate (12-methyl-tetradecanoyl, anteiso-C15) → CDP-1,2-dianteisopentadecanoylglycerol (12-methyl-tetradecanoyl, anteiso-C15) + Diphosphate | cytosol | 2.7.7.41 | HMPREF1083_RS01145 or WP_002583365.1 | -
anteisopentadecanoyl-CDPdiacylglycerolsn-glycerol-3-phosphate 3-phosphatidyltransferase | CDP-1,2-dianteisopentadecanoylglycerol (12-methyl-tetradecanoyl, anteiso-C15) + Glycerol 3-phosphate → CMP + H+ + Phosphatidylglycerophosphate (12-methyl-tetradecanoyl, anteiso-C15) | cytosol | 2.7.8.5 | HMPREF1083_RS14670 or HMPREF1083_RS02265 or WP_002583580.1 or WP_002585865.1 | -
anteisopentadecanoyl-CDPdiacylglycerol-serine O-phosphatidyltransferase | CDP-1,2-dianteisopentadecanoylglycerol (12-methyl-tetradecanoyl, anteiso-C15) + L-serine → CMP + H+ + Phosphatidylserine (12-methyl-tetradecanoyl, anteiso-C15) | cytosol | 2.7.8.8 | HMPREF1083_RS16605 or WP_038259202.1 | -
anteisopentadecanoyl-phosphatidylserine decarboxylase | H+ + Phosphatidylserine (12-methyl-tetradecanoyl, anteiso-C15) → CO2 + Phosphatidylethanolamine (12-methyl-tetradecanoyl, anteiso-C15) | cytosol | 4.1.1.65 | HMPREF1083_RS16600 or WP_002586233.1 | -
anteisoheptadecanoyl-glycerol-3-phosphate O-acyltransferase | fa12coa,Anteiso-C17:0 CoA Anteisoheptadecanoyl-CoA + Glycerol 3-phosphate → 1-anteisoheptadecanoyl-sn-glycerol 3-phosphate (14-methyl-hexadecanoyl, anteiso-C17) + CoA | cytosol | 2.3.1.15 | HMPREF1083_RS02365 and HMPREF1083_RS00455 | -
anteisoheptadecanoyl-1-acylglycerol-3-phosphate O-acyltransferase | 1-anteisoheptadecanoyl-sn-glycerol 3-phosphate (14-methyl-hexadecanoyl, anteiso-C17) + fa12coa,Anteiso-C17:0 CoA Anteisoheptadecanoyl-CoA → CoA + 1,2-dianteisoheptadecanoyl-sn-glycerol 3-phosphate (14-methyl-hexadecanoyl, anteiso-C17) | cytosol | 2.3.1.51 | WP_002586827.1 or HMPREF1083_RS19660 or WP_002585011.1 or HMPREF1083_RS10130 | -
anteisoheptadecanoyl-phosphatidate cytidylyltransferase | CTP + H+ + 1,2-dianteisoheptadecanoyl-sn-glycerol 3-phosphate (14-methyl-hexadecanoyl, anteiso-C17) → CDP-1,2-dianteisoheptadecanoylglycerol (14-methyl-hexadecanoyl, anteiso-C17) + Diphosphate | cytosol | 2.7.7.41 | HMPREF1083_RS01145 or WP_002583365.1 | -
anteisoheptadecanoyl-CDPdiacylglycerolsn-glycerol-3-phosphate 3-phosphatidyltransferase | CDP-1,2-dianteisoheptadecanoylglycerol (14-methyl-hexadecanoyl, anteiso-C17) + Glycerol 3-phosphate → CMP + H+ + Phosphatidylglycerophosphate (14-methyl-hexadecanoyl, anteiso-C17) | cytosol | 2.7.8.5 | HMPREF1083_RS02265 or HMPREF1083_RS14670 or WP_002583580.1 or WP_002585865.1 | -
anteisoheptadecanoyl-Phosphatidylglycerophosphate phosphohydrolase | H2O + Phosphatidylglycerophosphate (14-methyl-hexadecanoyl, anteiso-C17) → Phosphatidylglycerol (14-methyl-hexadecanoyl, anteiso-C17) + phosphate | cytosol | 3.1.3.27 | - | -
anteisoheptadecanoyl-CDPdiacylglycerol-serine O-phosphatidyltransferase | CDP-1,2-dianteisoheptadecanoylglycerol (14-methyl-hexadecanoyl, anteiso-C17) + L-serine → CMP + H+ + Phosphatidylserine (14-methyl-hexadecanoyl, anteiso-C17) | cytosol | 2.7.8.8 | WP_038259202.1 or HMPREF1083_RS16605 | -